Clusters of the STRING functional association network
Organism: Equus caballus

Pwp2p-containing subcomplex of 90S preribosome, and CURI complex: BMS1, NOL6, UTP18, WDR36, TBL3, HEATR1, UTP6, PWP2
Dip2/Utp12 Family, and Positive regulation of rRNA processing: WDR3, WDR75, UTP4, UTP15, WDR43
Small-subunit processome: UTP3, UTP20, DCAF13, WDR46, KRR1, PDCD11, UTP11, EMG1, UTP14A, NOP14, NOC4L
Small-subunit processome: UTP3, DCAF13, KRR1, UTP11, UTP14A, NOP14
Centromere complex assembly, and Mis6-Sim4 complex: F6TV50_HORSE, MIS18BP1, LOC100068977, CENPI, MIS18A, CENPQ, CENPU, CENPO, CENPC, CENPK, CENPP, CENPW, CENPM, ITGB3BP, CENPH, CENPL, ENSECAP00000032081, CENPS, OIP5, CENPN
Centromere complex assembly, and Mis6-Sim4 complex: CENPI, CENPQ, CENPU, CENPO, CENPC, CENPK, CENPP, CENPW, CENPM, ITGB3BP, CENPH, CENPL, ENSECAP00000032081, CENPS, CENPN
Box C/D RNP complex: SNU13, FBL, RRP9, NOP58, NOP56
Preribosome, small subunit precursor: TSR1, RIOK2, BYSL, NOB1, LTV1, RRP12
Mixed, incl. t-UTP complex, and Regulation of male gonad development: DHX37, DDX49, DDX52, DDX47, NOL11
Centromere complex assembly, and Mis6-Sim4 complex: CENPI, CENPQ, CENPU, CENPO, CENPK, CENPM, ITGB3BP, CENPH, ENSECAP00000032081, CENPN
Mixed, incl. NUC153 domain, and rRNA 5-end processing: ABT1, NOM1, ESF1, RRP36, UTP25, DDX10
Kinetochore assembly, and Centromere complex assembly: CENPI, CENPK, CENPM, CENPH, CENPN
Preribosome, large subunit precursor, and Ribosomal large subunit biogenesis: BRIX1, GTPBP4, RRS1, PES1, NSA2, LOC100058071, RBM28, GNL2, DDX24, WDR74, NSUN6, WDR12, EIF6, DDX55, FTSJ3, MRTO4, NOP2, RBM34, KCTD19, DDX18, BOP1, PUM3, RRP1B, NIFK, CEBPZ, GRWD1, RPF1, SURF6, PWP1, EBNA1BP2, P2RY11, P2RY11-2, RSL1D1, LOC111772017, MAK16, DDX56, NIP7, GNL3, DDX54, NOL12, LOC111771317, RRP15, RRP1, RPF2, GNL3L, LOC111772016, RBM19, DDX27, NOC3L, NLE1, NOC2L, CXCL9, NOP53
Preribosome, large subunit precursor, and Ribosomal large subunit biogenesis: BRIX1, GTPBP4, RRS1, PES1, NSA2, LOC100058071, RBM28, GNL2, DDX24, WDR74, NSUN6, WDR12, EIF6, DDX55, FTSJ3, MRTO4, NOP2, RBM34, KCTD19, DDX18, BOP1, PUM3, RRP1B, NIFK, CEBPZ, GRWD1, RPF1, PWP1, EBNA1BP2, P2RY11-2, RSL1D1, LOC111772017, MAK16, DDX56, NIP7, GNL3, DDX54, RRP15, RRP1, RPF2, GNL3L, LOC111772016, DDX27, NOC3L, NLE1, NOC2L, CXCL9, NOP53
Mixed, incl. Preribosome, large subunit precursor, and GTP-binding protein, orthogonal bundle domain superfamily: BRIX1, GTPBP4, RRS1, PES1, NSA2, LOC100058071, RBM28, GNL2, DDX24, WDR74, NSUN6, WDR12, EIF6, DDX55, FTSJ3, MRTO4, NOP2, RBM34, KCTD19, DDX18, BOP1, PUM3, RRP1B, NIFK, CEBPZ, RPF1, EBNA1BP2, P2RY11-2, RSL1D1, LOC111772017, MAK16, DDX56, NIP7, GNL3, DDX54, RRP15, RRP1, RPF2, GNL3L, LOC111772016, DDX27, NOC3L, NOC2L
Preribosome, large subunit precursor, and GTP-binding protein, orthogonal bundle domain superfamily: BRIX1, GTPBP4, RRS1, PES1, NSA2, LOC100058071, GNL2, WDR74, WDR12, EIF6, FTSJ3, MRTO4, NOP2, KCTD19, DDX18, BOP1, PUM3, NIFK, RPF1, EBNA1BP2, RSL1D1, LOC111772017, MAK16, NIP7, GNL3, RRP1, RPF2, GNL3L, LOC111772016, NOC3L, NOC2L
Preribosome, large subunit precursor, and GTP-binding protein, orthogonal bundle domain superfamily: BRIX1, GTPBP4, RRS1, PES1, NSA2, LOC100058071, GNL2, WDR74, WDR12, EIF6, FTSJ3, NOP2, DDX18, BOP1, PUM3, NIFK, RPF1, EBNA1BP2, RSL1D1, MAK16, NIP7, GNL3, RPF2, GNL3L, NOC3L, NOC2L
Preribosome, large subunit precursor, and Ribosomal protein L1p/L10e family: BRIX1, GTPBP4, PES1, NSA2, LOC100058071, WDR74, WDR12, EIF6, FTSJ3, DDX18, BOP1, NIFK, RPF1, EBNA1BP2, RSL1D1, MAK16, NIP7, NOC3L, NOC2L
Mixed, incl. PeBoW complex, and Ribosomal protein L1p/L10e family: BRIX1, PES1, WDR12, DDX18, BOP1, NIFK, EBNA1BP2, RSL1D1, NIP7, NOC3L, NOC2L
PeBoW complex, and Ribosomal protein L1p/L10e family: PES1, WDR12, DDX18, BOP1, NIFK, RSL1D1
CBF/Mak21 family, and RNA helicase, DEAD-box type, Q motif: RBM28, DDX24, RBM34, CEBPZ, DDX56, DDX27
Mis6-Sim4 complex, and Centromere protein P: CENPQ, CENPU, CENPO, ITGB3BP, ENSECAP00000032081
Mixed, incl. NLE (NUC135) domain, and H4K20me3 modified histone binding: GRWD1, PWP1, NLE1, CXCL9, NOP53
Mixed, incl. Ras GTPase GNL1-like, and ZN622/Rei1/Reh1, zinc finger C2H2-type: NMD3, PA2G4, LSG1, ZNF622, ZNF593
Nuclear exosome (RNase complex), and Ski complex: RBM7, EXOSC7, ZCCHC8, DIS3L, EXOSC10, EXOSC8, EXOSC4, SKIV2L, MTREX, DIS3, EXOSC5, EXOSC9, TTC37, ZFC3H1, ENSECAP00000024827, ENSECAP00000025042, MPHOSPH6, EXOSC3, EXOSC2, C1D, EXOSC6, WDR61, EXOSC1
Nuclear exosome (RNase complex), and Ski complex: EXOSC7, DIS3L, EXOSC10, EXOSC8, EXOSC4, SKIV2L, MTREX, DIS3, EXOSC5, EXOSC9, TTC37, MPHOSPH6, EXOSC3, EXOSC2, C1D, EXOSC6, WDR61, EXOSC1
Nuclear exosome (RNase complex): EXOSC7, EXOSC10, EXOSC8, EXOSC4, DIS3, EXOSC5, EXOSC9, EXOSC3, EXOSC2, EXOSC6, EXOSC1
U4 snRNA 3-end processing: EXOSC7, EXOSC8, EXOSC4, EXOSC9, EXOSC2
Oligonucleotide/oligosaccharide-binding (OB)-fold, and Protein localization to cytoplasmic stress granule: DDX25, DDX43, DHX40, DDX51, DHX57, DHX29, DHX36, DDX3X, DDX1, DDX60
Oligonucleotide/oligosaccharide-binding (OB)-fold, and Chromatoid body: DDX25, DDX43, DHX40, DDX51, DHX57
tRNA methylation, and Pseudouridine synthase activity: TRMT5, METTL1, TRMT61A, TRMT61B, DUS1L, FTSJ1, DUS3L, RPUSD3, THADA, TRMT10B, TRUB2, TARBP1, WDR6, TRMT6, PUS7L, TRMT2A, RPUSD1, WDR4, PUS3, PUS7, PUS1, NSUN3, NSUN7
tRNA methyltransferase complex, and tRNA N1-guanine methylation: TRMT5, METTL1, TRMT61A, TRMT61B, DUS3L, TRMT10B, TRMT6, TRMT2A, WDR4, NSUN3, NSUN7
tRNA methyltransferase complex: METTL1, TRMT61A, TRMT61B, TRMT6, WDR4
Pseudouridine synthase activity: RPUSD3, TRUB2, PUS7L, RPUSD1, PUS3, PUS7, PUS1
MLL1 complex, and Pre-replicative complex: NOL9, TEX10, SENP3, PELP1, WDR18, LAS1L
Carbonic anhydrase, alpha-class: CA14, CA9, LOC100053571, CA12, CA4
Telomere Extension By Telomerase, and CST complex: TRUB1, WRAP53, TERF2IP, TINF2, CTC1, SHQ1, NAF1, ACD, NHP2, DKC1, TERF2, TEN1, TERF1, GAR1, TERT, POT1, NOP10, STN1
Telomere cap complex: TERF2IP, TINF2, CTC1, ACD, TEN1, POT1, STN1
Box H/ACA RNP complex: WRAP53, NHP2, DKC1, GAR1, NOP10
Mixed, incl. Nucleoid, and GTP binding domain: MTPAP, PABPC5, PDE12, PUSL1, DDX28, REXO2, MIEF1, RBFA, POLG, FASTKD2, CNBP, ENDOG, MTERF4, MRM2, GTPBP8, NGRN, MGME1, MTERF3, THG1L, TRNT1, APMAP, MTG1, EXOG, MALSU1, ELAC1, TFB2M, NSUN4, TEFM, GTPBP10, TWNK, REXO5, NOA1, TFB1M, POLG2, LRPPRC, TFAM, MTERF1, ELAC2, PTCD1, POLRMT, SMIM4, PTCD2, REXO1, GRSF1, MTG2, SLIRP, PIGBOS1, TOP1MT, MRM3
